Glycine, serine and threonine metabolism - Coxiella endosymbiont of Amblyomma nuttalli
KEGG pathway ceno00260
Organism: Coxiella endosymbiont of Amblyomma nuttalli (Prokaryotes > Bacteria > other Gammaproteobacteria > Coxiella)
The steps and any description are KEGG's general ones. This genome's genes are matched to them by orthology.
Class: Metabolism > Amino acid metabolism

## Glycine cleavage system (module M00621, complete in this genome)
1) Glycine + Lipoylprotein <=> [Protein]-S8-aminomethyldihydrolipoyllysine + CO2 (R03425, EC 1.4.4.2). Catalysed by glycine cleavage system P protein (glycine dehydrogenase) subunit 1: CEAn_00188; glycine cleavage system P protein (glycine dehydrogenase) subunit 2: CEAn_00189.
2) [Protein]-S8-aminomethyldihydrolipoyllysine + Tetrahydrofolate <=> Dihydrolipoylprotein + 5,10-Methylenetetrahydrofolate + Ammonia (R04125, EC 2.1.2.10). Catalysed by glycine cleavage system T protein (aminomethyltransferase): CEAn_00186.
3) Dihydrolipoylprotein => Lipoylprotein. Dihydrolipoylprotein + NAD+ <=> Lipoylprotein + NADH + H+ (R03815, EC 1.8.1.4). Catalysed by dihydrolipoyl dehydrogenase: CEAn_00471.
4) From the substrate of step 2: Glycine + Tetrahydrofolate => Ammonia + 5,10-Methylenetetrahydrofolate. Glycine + Tetrahydrofolate + NAD+ <=> 5,10-Methylenetetrahydrofolate + Ammonia + CO2 + NADH + H+ (R01221, EC 1.4.1.27). Catalysed by glycine cleavage system P protein (glycine dehydrogenase) subunit 1: CEAn_00188; glycine cleavage system P protein (glycine dehydrogenase) subunit 2: CEAn_00189; dihydrolipoyl dehydrogenase: CEAn_00471; glycine cleavage system T protein (aminomethyltransferase): CEAn_00186; glycine cleavage system H protein: CEAn_00187.

## Further reactions
L-Aspartate => 4-Phospho-L-aspartate. ATP + L-Aspartate <=> ADP + 4-Phospho-L-aspartate (R00480, EC 2.7.2.4). Catalysed by aspartate kinase: CEAn_00556.
4-Phospho-L-aspartate => L-Aspartate 4-semialdehyde. L-Aspartate 4-semialdehyde + Orthophosphate + NADP+ <=> 4-Phospho-L-aspartate + NADPH + H+ (R02291, EC 1.2.1.11). Catalysed by aspartate-semialdehyde dehydrogenase: CEAn_00581.
Glycine <=> L-Serine. 5,10-Methylenetetrahydrofolate + Glycine + H2O <=> Tetrahydrofolate + L-Serine (R00945, EC 2.1.2.1). Catalysed by glycine hydroxymethyltransferase: CEAn_00142.
L-Serine => Pyruvate. L-Serine <=> Pyruvate + Ammonia (R00220, EC 4.3.1.17). Catalysed by L-serine dehydratase: CEAn_00239.
3-Phosphonooxypyruvate <=> O-Phospho-L-serine. O-Phospho-L-serine + 2-Oxoglutarate <=> 3-Phosphonooxypyruvate + L-Glutamate (R04173, EC 2.6.1.52). Catalysed by phosphoserine aminotransferase: CEAn_00346.
L-Threonine => L-2-Amino-3-oxobutanoic acid. L-Threonine + NAD+ <=> L-2-Amino-3-oxobutanoic acid + NADH + H+ (R01465, EC 1.1.1.103). Catalysed by threonine 3-dehydrogenase: CEAn_00209.
L-Serine => Phosphatidylserine. CDP-diacylglycerol + L-Serine <=> CMP + Phosphatidylserine (R01800, EC 2.7.8.8). Catalysed by CDP-diacylglycerol---serine O-phosphatidyltransferase: CEAn_00198.
2-Phospho-D-glycerate <=> 3-Phospho-D-glycerate (R01518, EC 5.4.2.12). Catalysed by 2,3-bisphosphoglycerate-independent phosphoglycerate mutase: CEAn_00088.

## Modules complete in this genome
Glycine cleavage system (M00621)
